Exchange/demand reaction in Lactobacillus gastricus PS3
Subsystem of AGORA2 Lactobacillus gastricus PS3, a genome-scale metabolic model of Lactobacillus gastricus PS3, version 2.01. It holds 133 reactions and 109 genes.
Reactions are grouped by the subsystem they have in other AGORA2 strains.

- ATP + H2O => ADP + H+ + phosphate in the cytoplasm. Demand for ATP, Cytosolic, no gene assigned.
- => DNA replication in the cytoplasm. DNA replication, encoded by g.24613.CDS.1592 and g.24613.CDS.813 and g.24613.CDS.1776 and unknown gene and g.24613.CDS.307 and g.24613.CDS.861 and g.24613.CDS.766 and g.24613.CDS.876 and g.24613.CDS.1245 and g.24613.CDS.792 and g.24613.CDS.365 and g.24613.CDS.1372 and g.24613.CDS.827 and g.24613.CDS.508 and g.24613.CDS.119 and g.24613.CDS.1312 and (g.24613.CDS.1474 or g.24613.CDS.324) and g.24613.CDS.680 and g.24613.CDS.1633 and g.24613.CDS.484 and g.24613.CDS.665 and g.24613.CDS.18 and g.24613.CDS.309.
- => Protein biosynthesis in the cytoplasm. Protein biosynthesis, encoded by g.24613.CDS.990 and g.24613.CDS.616 and g.24613.CDS.266 and g.24613.CDS.283 and g.24613.CDS.1031 and g.24613.CDS.59 and g.24613.CDS.485 and g.24613.CDS.411 and unknown gene and g.24613.CDS.305 and g.24613.CDS.1629 and g.24613.CDS.1006 and g.24613.CDS.607 and g.24613.CDS.1418 and unknown gene and g.24613.CDS.1277 and unknown gene and g.24613.CDS.676 and g.24613.CDS.1356 and g.24613.CDS.127 and g.24613.CDS.645 and g.24613.CDS.1174 and g.24613.CDS.476 and g.24613.CDS.383 and g.24613.CDS.495 and g.24613.CDS.748 and g.24613.CDS.438 and g.24613.CDS.709 and g.24613.CDS.1087 and g.24613.CDS.429 and unknown gene and g.24613.CDS.667 and g.24613.CDS.486 and g.24613.CDS.1875 and g.24613.CDS.154 and g.24613.CDS.565 and g.24613.CDS.556 and unknown gene and g.24613.CDS.1897 and g.24613.CDS.296 and g.24613.CDS.886 and g.24613.CDS.499 and g.24613.CDS.919 and g.24613.CDS.90 and (g.24613.CDS.198 or g.24613.CDS.32) and g.24613.CDS.860 and g.24613.CDS.1673 and g.24613.CDS.221 and g.24613.CDS.1094 and g.24613.CDS.1535 and g.24613.CDS.1225 and g.24613.CDS.903 and g.24613.CDS.279 and g.24613.CDS.622 and g.24613.CDS.1683 and g.24613.CDS.301 and g.24613.CDS.971 and g.24613.CDS.942 and g.24613.CDS.897 and g.24613.CDS.306 and g.24613.CDS.287 and g.24613.CDS.291 and (g.24613.CDS.352 or g.24613.CDS.734) and g.24613.CDS.1393 and g.24613.CDS.157 and g.24613.CDS.230 and g.24613.CDS.202 and g.24613.CDS.120 and g.24613.CDS.188 and g.24613.CDS.1308 and g.24613.CDS.334 and g.24613.CDS.1833 and g.24613.CDS.263 and unknown gene and g.24613.CDS.21 and g.24613.CDS.948 and g.24613.CDS.793.
- => RNA transcription in the cytoplasm. RNA transcription, encoded by g.24613.CDS.1470 and g.24613.CDS.359 and g.24613.CDS.1612 and g.24613.CDS.65 and g.24613.CDS.1783 and g.24613.CDS.378 and g.24613.CDS.1713 and g.24613.CDS.1832 and g.24613.CDS.1720 and g.24613.CDS.1638 and g.24613.CDS.1108 and g.24613.CDS.1209 and g.24613.CDS.125.
Boundary reactions, cytoplasm, leaves the system: 2-(Hydroxymethyl)phenol; 4-Hydroxy-benzyl alcohol; 5-Methylthio-D-ribose; Hydroquinone; Sodium; L-homocysteine; teichuronic acid (GlcA + GalNac, 45 repeating unit).
Boundary reactions, cytoplasm, both ways: 4,5-dihydroxy-2,3-pentanedione; Produced biomass; Peptidoglycan polymer (n-1 subunits).
Boundary reactions, extracellular, both ways: meso-2,6-Diaminoheptanedioate; 2-Demethylmenaquinone 8; 3-methyl-2-oxopentanoate; 4-Amino-5-hydroxymethyl-2-methylpyrimidine; 7-Aminoclonazepam; 7-Dehydrochenodeoxycholate; chenodeoxycholate; L-cysteate(1-); Acetate; Acetaldehyde; N-acetyl-D-glucosamine; D-alanine; L-alanine; 7-Amino Nitrozepam; Arbutin; butanesulfonate; benzoate; Benzamide; calcium(2+); Cadmium; cellobiose; L-cysteinylglycine; Chloramphenicol; Chloride; Carbon dioxide; Co2+; cytosine; Cu2+; L-cysteine; Clonazepam; Dextrin; Diacetyl; ethanesulfonate; Ethanol; Fe2+; Fe3+; Folate; D-Fructose; D-Galactose; galactitol; D-Galacturonate; D-Glucosamine; D-glucose; D-gluconate; D-glucuronate; L-glutamate; Glycine; glycine betaine; Glycerol 3-phosphate; Oxidized glutathione; Guanine; proton; Water; hexanesulfonate; Hg2+; Hypoxanthine; L-isoleucine; Isethionic acid; potassium; D-lactate; L-lactate; Lactulose; Lactose; L-leucine; L-lysine; Maltose; D-Mannose; mannotriose (beta-1,4); Melibiose; D-Methionine; L-methionine; L-Methionine Sulfoxide; magnesium; Mn2+; D-Mannitol; 3-(n-Morpholino)Propanesulfonic Acid; Menaquinone 8; methanesulfonate; Sodium; Nicotinate; Nitrosochloramphenicol; Ammonium; Nitrazepam, Benzalin, Neozepam; O2; octadecanoate (n-C18:0); Ornithine; Lead; L-phenylalanine; Protoheme; hydrogenphosphate; (R)-Pantothenate; L-proline; Putrescine; Pyridoxamine; Pyridoxal; Pyridoxine; Ubiquinone-8; Raffinose; Riboflavin; Salicin; D-glucitol; D-serine; L-serine; Siroheme; sulfate; Spermidine; Stachyose; Succinate; Sucrose; sulfoacetate; Taurine; Thiamin; Trehalose; L-tryptophan; L-tyrosine; uracil; L-valine; Xanthine; Zinc.